Organism: Paenibacillus lactis 154
Category: Metabolite Pathway / Metabolic
Propagated by homology from SMP0000807

Description:
Fructose metabolism begins with the transport of beta-D-glucose 6-phosphate through a glucose PTS permease. This compound is isomerized by a glucose-6-phosphate isomerase resulting in fructose 6-phosphate. This compound can be phosphorylated by two different enzymes: a pyridoxal phosphatase/fructose 1,6-bisphosphatase or an ATP-driven 6-phosphofructokinase-1, resulting in fructose 1,6-biphosphate. This compound can either react with a fructose bisphosphate aldolase class 1 resulting in D-glyceraldehyde 3-phosphate and dihydroxyacetone phosphate or through a fructose biphosphate aldolase class 2 resulting in D-glyceraldehyde 3-phosphate. This compound can then either react in a reversible triosephosphate isomerase resulting in dihydroxyacetone phosphate or react with a phosphate through an NAD-dependent glyceraldehyde 3-phosphate dehydrogenase resulting in glyceric acid 1,3-biphosphate. This compound is dephosphorylated by a phosphoglycerate kinase resulting in 3-phosphoglyceric acid. This compound, in turn, can either react with a 2,3-bisphosphoglycerate-independent phosphoglycerate mutase or a 2,3-bisphosphoglycerate-independent phosphoglycerate mutase resulting in 2-phospho-D-glyceric acid. This compound interacts with an enolase resulting in a phosphoenolpyruvic acid and water. Phosphoenolpyruvic acid can react either through an AMP-driven phosphoenoylpyruvate synthase or an ADP-driven pyruvate kinase protein complex resulting in pyruvic acid. The pyruvic acid reacts with CoA through an NAD-driven pyruvate dehydrogenase complex resulting in carbon dioxide and an acetyl-CoA which gets incorporated into the TCA cycle pathway.

Reactions among these elements:
1. Dihydroxyacetone phosphate <=> D-Glyceraldehyde 3-phosphate; catalysed by Triosephosphate isomerase, triosephosphate isomerase
2. D-Glyceraldehyde 3-phosphate + NAD => Glyceric acid 1,3-biphosphate + Phosphate + NADH; catalysed by Glyceraldehyde-3-phosphate dehydrogenase
3. Glyceric acid 1,3-biphosphate + Adenosine diphosphate => Adenosine triphosphate + 3-Phosphoglyceric acid; catalysed by phosphoglycerate kinase
4. 3-Phosphoglyceric acid => 2-Phospho-D-glyceric acid; catalysed by 2,3-bisphosphoglycerate-independent phosphoglycerate mutase, phosphoglycerate mutase
5. Phosphoenolpyruvic acid + Adenosine diphosphate + Hydrogen Ion => Adenosine triphosphate + Pyruvic acid; catalysed by pyruvate kinase, Pyruvate kinase
6. NAD + Coenzyme A + Pyruvic acid => Acetyl-CoA + Carbon dioxide + NADH
7. β-D-Glucose 6-phosphate <=> Fructose 6-phosphate; catalysed by Glucose-6-phosphate isomerase
8. Fructose 6-phosphate + Phosphate => Fructose 1,6-bisphosphate + Water; catalysed by fructose-1,6-bisphosphatase
9. Fructose 6-phosphate + Adenosine triphosphate => Fructose 1,6-bisphosphate + Hydrogen Ion + Adenosine diphosphate; catalysed by ATP-dependent 6-phosphofructokinase
10. Fructose 6-phosphate + NADH + Hydrogen Ion <=> NAD + Mannitol 1-phosphate; catalysed by mannitol-1-phosphate 5-dehydrogenase

Proteins:
ATP-dependent 6-phosphofructokinase; Kinase; Phosphoglycerate kinase; Phosphoglycerate mutase; Transcriptional regulator; Pyruvate kinase; Triosephosphate isomerase; Mannitol-1-phosphate 5-dehydrogenase; Dihydrolipoamide acetyltransferase component of pyruvate dehydrogenase complex; 2,3-bisphosphoglycerate-independent phosphoglycerate mutase; Fructose-1,6-bisphosphatase; Inositol monophosphatase; Glyceraldehyde-3-phosphate dehydrogenase; Glucose-6-phosphate isomerase; Pyruvate dehydrogenase E1 component subunit alpha; Transketolase; Phosphocarrier protein HPr; Phosphotransferase; Pgi

Genes in the diagram:
pfkA, PaelaDRAFT_0148, pgk, PaelaDRAFT_2668, PaelaDRAFT_1263, PaelaDRAFT_0227, tpiA, mtlD, PaelaDRAFT_2836, gpmI, PaelaDRAFT_0980, PaelaDRAFT_4066, PaelaDRAFT_5984, PaelaDRAFT_0142, PaelaDRAFT_0640, PaelaDRAFT_4814, PaelaDRAFT_5868, pgi, PaelaDRAFT_2834, PaelaDRAFT_2577, PaelaDRAFT_5853, PaelaDRAFT_2108, PaelaDRAFT_1433, PaelaDRAFT_1863

Compounds and other labels in the diagram:
(S)-Succinyldihydrolipoamide; 2-Phospho-D-glyceric acid; 3-Phosphoglyceric acid; Acetyl-CoA; Adenosine diphosphate; Adenosine monophosphate; Adenosine triphosphate; Carbon dioxide; Coenzyme A; D-Glyceraldehyde 3-phosphate; Dihydrolipoamide; Dihydroxyacetone phosphate; Fructose 1,6-bisphosphate; Fructose 6-phosphate; Glucose; Glyceric acid 1,3-biphosphate; Hydrogen Ion; Lipoamide; Lipopolysaccharide; Mannitol; Mannitol 1-phosphate; NAD; NADH; Phosphate; Phosphoenolpyruvic acid; Protein; Pyruvate; Pyruvic acid; Rhamnose; S-Acetyldihydrolipoamide; Succinyl-CoA; transcriptional regulator; Water; β-D-Glucose 6-phosphate

Pathway: Glycolysis and Pyruvate Dehydrogenase (SMP0496986)